NAD(+) biosynthesis in Acidobacterium capsulatum ATCC 51196

Class: Cofactor biosynthesis. Proteins placed by automatic annotation (unreviewed entries).

Sub-pathway: iminoaspartate from L-aspartate (oxidase route)
Step 1 of 1: L-aspartate oxidase (EC 1.4.3.16). Genes: nadB (ACP_3136, C1F549)
  L-aspartate + O2 = iminosuccinate + H2O2 [RHEA:25876]

Sub-pathway: nicotinate D-ribonucleotide from nicotinate
Step 1 of 1: nicotinate phosphoribosyltransferase (EC 6.3.4.21). Genes: pncB (ACP_0986, C1F3J5)
  5-phospho-alpha-D-ribose 1-diphosphate + nicotinate + ATP + H2O = nicotinate beta-D-ribonucleotide + ADP + phosphate + diphosphate [RHEA:36163]

Sub-pathway: nicotinate D-ribonucleotide from quinolinate
Step 1 of 1: nicotinate-nucleotide diphosphorylase (carboxylating) (EC 2.4.2.19). Genes: nadC (ACP_2582, C1F229)
  nicotinate beta-D-ribonucleotide + CO2 + diphosphate = quinolinate + 5-phospho-alpha-D-ribose 1-diphosphate + 2 H(+) [RHEA:12733]

Sub-pathway: deamido-NAD(+) from nicotinate D-ribonucleotide
Step 1 of 1: nicotinate-nucleotide adenylyltransferase (EC 2.7.7.18). Genes: nadD (ACP_1380, C1F5X3)
  nicotinate beta-D-ribonucleotide + ATP + H(+) = deamido-NAD(+) + diphosphate [RHEA:22860]

Sub-pathway: NAD(+) from deamido-NAD(+) (L-Gln route)
Step 1 of 1: NAD(+) synthase (glutamine-hydrolyzing) (EC 6.3.5.1). Genes: nadE (ACP_0671, C1F1R3)
  deamido-NAD(+) + L-glutamine + ATP + H2O = L-glutamate + AMP + diphosphate + NAD(+) + H(+) [RHEA:24384]
